S-adenosyl-L-methionine biosynthesis in Auxenochlorella protothecoides

Class: Amino-acid biosynthesis. Proteins placed by automatic annotation (unreviewed entries).

Sub-pathway: S-adenosyl-L-methionine from L-methionine
Step 1 of 1: methionine adenosyltransferase (EC 2.5.1.6). Genes: F751_3052 (A0A087SF30)
  L-methionine + ATP + H2O = S-adenosyl-L-methionine + phosphate + diphosphate [RHEA:21080]
